# Ascorbate and aldarate metabolism - Methylorubrum thiocyanatum JCM 10893
KEGG pathway mthc00053
Organism: Methylorubrum thiocyanatum JCM 10893
Derived from the reference map by orthology, which does not show that the pathway is active here.
Only part of this genome's gene assignments is listed here.
Class: Metabolism > Carbohydrate metabolism

[Reactions]
  UDP-glucuronate <=> UDP-D-galacturonate (R01385, EC 5.1.3.6). Catalysed by UDP-glucuronate 4-epimerase: JCM10893A_07450.

[Modules complete in this genome]
  UDP-GlcA/GalA biosynthesis, UDP-Glc => UDP-GlcA => UDP-GalA (M00999)
